Organism: Bordetella genomosp. 5. Proteins placed by automatic annotation (unreviewed entries).

Sub-pathway: precorrin-2 from uroporphyrinogen III
Step 1 of 1: uroporphyrinogen-III C-methyltransferase (EC 2.1.1.107); sirohydrochlorin ferrochelatase (EC 4.99.1.4); precorrin-2 dehydrogenase (EC 1.3.1.76). Genes: cysG (CAL25_20945, A0A261T7X5)
  uroporphyrinogen III + 2 S-adenosyl-L-methionine = precorrin-2 + 2 S-adenosyl-L-homocysteine + H(+) [RHEA:32459]
  siroheme + 2 H(+) = sirohydrochlorin + Fe(2+) [RHEA:24360]
  precorrin-2 + NAD(+) = sirohydrochlorin + NADH + 2 H(+) [RHEA:15613]

Pathway: siroheme biosynthesis (porphyrin-containing compound metabolism) in Bordetella genomosp. 5.
